Organism: Lacticaseibacillus sharpeae JCM 1186 = DSM 20505. Proteins placed by automatic annotation (unreviewed entries).

Member: non-specific protein-tyrosine kinase (EC 2.7.10.2). Genes: FC18_GL002288 (A0A0R1ZIE9)
  L-tyrosyl-[protein] + ATP = O-phospho-L-tyrosyl-[protein] + ADP + H(+) [RHEA:10596]

Pathway: capsule polysaccharide biosynthesis (capsule biogenesis) in Lacticaseibacillus sharpeae JCM 1186 = DSM 20505.
